Organism: Thioalkalivibrio denitrificans. Proteins placed by automatic annotation (unreviewed entries).

Sub-pathway: 7,8-diaminononanoate from 8-amino-7-oxononanoate (SAM route)
Step 1 of 1: adenosylmethionine--8-amino-7-oxononanoate transaminase (EC 2.6.1.62). Genes: bioA (B1C78_16745, A0A1V3N7G1)
  (8S)-8-amino-7-oxononanoate + S-adenosyl-L-methionine = S-adenosyl-4-methylsulfanyl-2-oxobutanoate + (7R,8S)-7,8-diammoniononanoate [RHEA:16861]

Sub-pathway: biotin from 7,8-diaminononanoate
Step 1 of 2: dethiobiotin synthase (EC 6.3.3.3). Genes: bioD (B1C78_01595, A0A1V3NU56)
  (7R,8S)-7,8-diammoniononanoate + CO2 + ATP = (4R,5S)-dethiobiotin + ADP + phosphate + 3 H(+) [RHEA:15805]
  (7R,8S)-8-amino-7-(carboxyamino)nonanoate + ATP = (4R,5S)-dethiobiotin + ADP + phosphate + H(+) [RHEA:63684]
Step 2 of 2: biotin synthase (EC 2.8.1.6). Genes: bioB (B1C78_02365, A0A1V3NTL4)
  (4R,5S)-dethiobiotin + (sulfur carrier)-SH + 2 reduced [2Fe-2S]-[ferredoxin] + 2 S-adenosyl-L-methionine = (sulfur carrier)-H + biotin + 2 5'-deoxyadenosine + 2 L-methionine + 2 oxidized [2Fe-2S]-[ferredoxin] [RHEA:22060]

Not placed at a step:
Member: malonyl-[acyl-carrier protein] O-methyltransferase (EC 2.1.1.197). Genes: bioC (B1C78_12545, A0A1V3NDI2)
  malonyl-[ACP] + S-adenosyl-L-methionine = malonyl-[ACP] methyl ester + S-adenosyl-L-homocysteine [RHEA:17105]
Member: 8-amino-7-oxononanoate synthase (EC 2.3.1.47). Genes: bioF (B1C78_02375, A0A1V3NT98)
  6-carboxyhexanoyl-[ACP] + L-alanine + H(+) = (8S)-8-amino-7-oxononanoate + holo-[ACP] + CO2 [RHEA:42288]

Pathway: biotin biosynthesis (cofactor biosynthesis) in Thioalkalivibrio denitrificans.
